O-Antigen nucleotide sugar biosynthesis - Cereibacter azotoformans
KEGG pathway cazt00541
Organism: Cereibacter azotoformans (Prokaryotes > Bacteria > Alphaproteobacteria > Cereibacter)
Genes are placed on KEGG's reference pathway by orthology. The organism may not use every step.
Class: Metabolism > Glycan biosynthesis and metabolism

## dTDP-L-Rha biosynthesis, Glc-1P => dTDP-L-Rha (module M00793, complete in this genome)
1) D-Glucose 1-phosphate => dTDP-glucose. dTTP + D-Glucose 1-phosphate <=> Diphosphate + dTDP-glucose (R02328, EC 2.7.7.24). Catalysed by glucose-1-phosphate thymidylyltransferase: rfbA (LV780_19960).
2) dTDP-glucose => dTDP-4-oxo-6-deoxy-D-glucose. dTDP-glucose <=> dTDP-4-oxo-6-deoxy-D-glucose + H2O (R06513, EC 4.2.1.46). Catalysed by dTDP-glucose 4,6-dehydratase: rfbB (LV780_19945).
3) dTDP-4-oxo-6-deoxy-D-glucose <=> dTDP-4-dehydro-beta-L-rhamnose (R06514, EC 5.1.3.13). Catalysed by dTDP-4-dehydrorhamnose 3,5-epimerase: rfbC (LV780_09795), rfbC (LV780_19940).
4) dTDP-4-dehydro-beta-L-rhamnose => dTDP-L-rhamnose. dTDP-L-rhamnose + NADP+ <=> dTDP-4-dehydro-beta-L-rhamnose + NADPH + H+ (R02777, EC 1.1.1.133). Catalysed by dTDP-4-dehydrorhamnose reductase: rfbD (LV780_19955).

## Further reactions
UDP-glucose => UDP-glucuronate. UDP-glucose + H2O + 2 NAD+ <=> UDP-glucuronate + 2 NADH + 2 H+ (R00286, EC 1.1.1.22). Catalysed by UDPglucose 6-dehydrogenase: LV780_02600, LV780_20060.
D-Glucose 1-phosphate <=> CDP-glucose. CTP + D-Glucose 1-phosphate <=> Diphosphate + CDP-glucose (R00956, EC 2.7.7.33). Catalysed by glucose-1-phosphate cytidylyltransferase: rfbF (LV780_13130).
CDP-3,6-dideoxy-D-glucose <=> CDP-3,6-dideoxy-D-mannose (R04266, EC 5.1.3.10). Catalysed by CDP-paratose 2-epimerase: LV780_11085.
D-Mannose 1-phosphate <=> GDP-mannose. GTP + D-Mannose 1-phosphate <=> Diphosphate + GDP-mannose (R00885, EC 2.7.7.13). Catalysed by mannose-1-phosphate guanylyltransferase / mannose-6-phosphate isomerase: LV780_20045.
D-Glucose 1-phosphate <=> UDP-glucose. UTP + D-Glucose 1-phosphate <=> Diphosphate + UDP-glucose (R00289, EC 2.7.7.9). Catalysed by UTP--glucose-1-phosphate uridylyltransferase: LV780_08680, galU (LV780_14285), LV780_20055.
N-Acetyl-alpha-D-glucosamine 1-phosphate => UDP-N-acetyl-alpha-D-glucosamine. UTP + N-Acetyl-alpha-D-glucosamine 1-phosphate <=> Diphosphate + UDP-N-acetyl-alpha-D-glucosamine (R00416, EC 2.7.7.23). Catalysed by bifunctional UDP-N-acetylglucosamine pyrophosphorylase / glucosamine-1-phosphate N-acetyltransferase: glmU (LV780_08975).

## Other genes on the map
galE (LV780_02605): UDP-glucose 4-epimerase GalE [K01784; EC 5.1.3.2]
LV780_18525: NAD-dependent epimerase/dehydratase family protein [K01784; EC 5.1.3.2]
galE (LV780_19675): UDP-glucose 4-epimerase GalE [K01784; EC 5.1.3.2]
LV780_19775: NAD-dependent epimerase/dehydratase family protein [K08679; EC 5.1.3.6]
LV780_20065: NAD-dependent epimerase/dehydratase family protein [K08679; EC 5.1.3.6]
LV780_20050: phosphomannomutase [K01840; EC 5.4.2.8]

## Modules complete in this genome
dTDP-L-Rha biosynthesis, Glc-1P => dTDP-L-Rha (M00793)
